A KEGG organism pathway
Organism: Prionailurus viverrinus (fishing cat) (Eukaryotes > Animals > Mammals > Carnivora)
Derived from the reference map by orthology, which does not show that the pathway is active here.

[Genes]
  POP1 (125156529): ribonuclease P/MRP protein subunit POP1 [K01164; EC 3.1.26.5]
  125152264: 18S ribosomal RNA [K01979]
  125152265: 18S ribosomal RNA [K01979]
  125152266: 18S ribosomal RNA [K01979]
  125152267: 18S ribosomal RNA [K01979]
  125158115: 18S ribosomal RNA [K01979]
  125158122: 18S ribosomal RNA [K01979]
  125158123: 18S ribosomal RNA [K01979]
  125158129: 18S ribosomal RNA [K01979]
  125158130: 18S ribosomal RNA [K01979]
  125158136: 18S ribosomal RNA [K01979]
  125158137: 18S ribosomal RNA [K01979]
  125158141: 18S ribosomal RNA [K01979]
  125158142: 18S ribosomal RNA [K01979]
  125158148: 18S ribosomal RNA [K01979]
  125158154: 18S ribosomal RNA [K01979]
  125158155: 18S ribosomal RNA [K01979]
  125158159: 18S ribosomal RNA [K01979]
  125158160: 18S ribosomal RNA [K01979]
  125158165: 18S ribosomal RNA [K01979]
  125158166: 18S ribosomal RNA [K01979]
  125158169: 18S ribosomal RNA [K01979]
  125158173: 18S ribosomal RNA [K01979]
  125158177: 18S ribosomal RNA [K01979]
  125158183: 18S ribosomal RNA [K01979]
  125158187: 18S ribosomal RNA [K01979]
  125158191: 18S ribosomal RNA [K01979]
  125158198: 18S ribosomal RNA [K01979]
  125158201: 18S ribosomal RNA [K01979]
  125158205: 18S ribosomal RNA [K01979]
  125158210: 18S ribosomal RNA [K01979]
  125158212: 18S ribosomal RNA [K01979]
  125158215: 18S ribosomal RNA [K01979]
  125158222: 18S ribosomal RNA [K01979]
  125158228: 18S ribosomal RNA [K01979]
  125158231: 18S ribosomal RNA [K01979]
  125158234: 18S ribosomal RNA [K01979]
  125158238: 18S ribosomal RNA [K01979]
  125158243: 18S ribosomal RNA [K01979]
  125158248: 18S ribosomal RNA [K01979]
  125158252: 18S ribosomal RNA [K01979]
  125158256: 18S ribosomal RNA [K01979]
  125160085: 18S ribosomal RNA [K01979]
  125148450: 5S ribosomal RNA [K01981]
  125148451: 5S ribosomal RNA [K01981]
  125148452: 5S ribosomal RNA [K01981]
  125148453: 5S ribosomal RNA [K01981]
  125148455: 5S ribosomal RNA [K01981]
  125148456: 5S ribosomal RNA [K01981]
  125148457: 5S ribosomal RNA [K01981]
  125148458: 5S ribosomal RNA [K01981]
  125148459: 5S ribosomal RNA [K01981]
  125148460: 5S ribosomal RNA [K01981]
  125148461: 5S ribosomal RNA [K01981]
  125148462: 5S ribosomal RNA [K01981]
  125148463: 5S ribosomal RNA [K01981]
  125148468: 5S ribosomal RNA [K01981]
  125148480: 5S ribosomal RNA [K01981]
  125148492: 5S ribosomal RNA [K01981]
  125148503: 5S ribosomal RNA [K01981]
  125148515: 5S ribosomal RNA [K01981]
  125148527: 5S ribosomal RNA [K01981]
  125148538: 5S ribosomal RNA [K01981]
  125148544: 5S ribosomal RNA [K01981]
  125148545: 5S ribosomal RNA [K01981]
  125148546: 5S ribosomal RNA [K01981]
  125148547: 5S ribosomal RNA [K01981]
  125148548: 5S ribosomal RNA [K01981]
  125148549: 5S ribosomal RNA [K01981]
  125148550: 5S ribosomal RNA [K01981]
  125148551: 5S ribosomal RNA [K01981]
  125148552: 5S ribosomal RNA [K01981]
  125148553: 5S ribosomal RNA [K01981]
  125148554: 5S ribosomal RNA [K01981]
  125148555: 5S ribosomal RNA [K01981]
  125148556: 5S ribosomal RNA [K01981]
  125148557: 5S ribosomal RNA [K01981]
  125148558: 5S ribosomal RNA [K01981]
  125148559: 5S ribosomal RNA [K01981]
  125148560: 5S ribosomal RNA [K01981]
  125148564: 5S ribosomal RNA [K01981]
  125151010: 5S ribosomal RNA [K01981]
  125159910: 5S ribosomal RNA [K01981]
  125159911: 5S ribosomal RNA [K01981]
  125159912: 5S ribosomal RNA [K01981]
  125159914: 5S ribosomal RNA [K01981]
  125159915: 5S ribosomal RNA [K01981]
  125159916: 5S ribosomal RNA [K01981]
  125159917: 5S ribosomal RNA [K01981]
  125159918: 5S ribosomal RNA [K01981]
  125159919: 5S ribosomal RNA [K01981]
  125159920: 5S ribosomal RNA [K01981]
  125159921: 5S ribosomal RNA [K01981]
  125159922: 5S ribosomal RNA [K01981]
  125159923: 5S ribosomal RNA [K01981]
  125159924: 5S ribosomal RNA [K01981]
  125159925: 5S ribosomal RNA [K01981]
  125159926: 5S ribosomal RNA [K01981]
  125159927: 5S ribosomal RNA [K01981]
  125159928: 5S ribosomal RNA [K01981]
  125159929: 5S ribosomal RNA [K01981]
  125159930: 5S ribosomal RNA [K01981]
  125159931: 5S ribosomal RNA [K01981]
  125159932: 5S ribosomal RNA [K01981]
  125159933: 5S ribosomal RNA [K01981]
  125159934: 5S ribosomal RNA [K01981]
  125159935: 5S ribosomal RNA [K01981]
  125159936: 5S ribosomal RNA [K01981]
  125159937: 5S ribosomal RNA [K01981]
  125159938: 5S ribosomal RNA [K01981]
  125159939: 5S ribosomal RNA [K01981]
  125159940: 5S ribosomal RNA [K01981]
  125159941: 5S ribosomal RNA [K01981]
  125159942: 5S ribosomal RNA [K01981]
  125159943: 5S ribosomal RNA [K01981]
  125159944: 5S ribosomal RNA [K01981]
  125159945: 5S ribosomal RNA [K01981]
  125159946: 5S ribosomal RNA [K01981]
  125159947: 5S ribosomal RNA [K01981]
  125159948: 5S ribosomal RNA [K01981]
  125159949: 5S ribosomal RNA [K01981]
  125159950: 5S ribosomal RNA [K01981]
  125159951: 5S ribosomal RNA [K01981]
  125159952: 5S ribosomal RNA [K01981]
  125159953: 5S ribosomal RNA [K01981]
  125159954: 5S ribosomal RNA [K01981]
  125159955: 5S ribosomal RNA [K01981]
  125159956: 5S ribosomal RNA [K01981]
  125159957: 5S ribosomal RNA [K01981]
  125159958: 5S ribosomal RNA [K01981]
  125159960: 5S ribosomal RNA [K01981]
  125159961: 5S ribosomal RNA [K01981]
  125159962: 5S ribosomal RNA [K01981]
  125159963: 5S ribosomal RNA [K01981]
  125159964: 5S ribosomal RNA [K01981]
  125159965: 5S ribosomal RNA [K01981]
  125159966: 5S ribosomal RNA [K01981]
  125159967: 5S ribosomal RNA [K01981]
  125159968: 5S ribosomal RNA [K01981]
  125159969: 5S ribosomal RNA [K01981]
  125159970: 5S ribosomal RNA [K01981]
  125159971: 5S ribosomal RNA [K01981]
  125159972: 5S ribosomal RNA [K01981]
  125159973: 5S ribosomal RNA [K01981]
  125159974: 5S ribosomal RNA [K01981]
  125159975: 5S ribosomal RNA [K01981]
  125159976: 5S ribosomal RNA [K01981]
  125159977: 5S ribosomal RNA [K01981]
  125159978: 5S ribosomal RNA [K01981]
  125159979: 5S ribosomal RNA [K01981]
  125159980: 5S ribosomal RNA [K01981]
  125159981: 5S ribosomal RNA [K01981]
  125159982: 5S ribosomal RNA [K01981]
  125159983: 5S ribosomal RNA [K01981]
  125159984: 5S ribosomal RNA [K01981]
  125159986: 5S ribosomal RNA [K01981]
  125159987: 5S ribosomal RNA [K01981]
  125159988: 5S ribosomal RNA [K01981]
  125159989: 5S ribosomal RNA [K01981]
  125159990: 5S ribosomal RNA [K01981]
  125159991: 5S ribosomal RNA [K01981]
  125159992: 5S ribosomal RNA [K01981]
  125159993: 5S ribosomal RNA [K01981]
  125159994: 5S ribosomal RNA [K01981]
  125159995: 5S ribosomal RNA [K01981]
  125159996: 5S ribosomal RNA [K01981]
  125159997: 5S ribosomal RNA [K01981]
  125159998: 5S ribosomal RNA [K01981]
  125159999: 5S ribosomal RNA [K01981]
  125160000: 5S ribosomal RNA [K01981]
  125160002: 5S ribosomal RNA [K01981]
  125160003: 5S ribosomal RNA [K01981]
  125160004: 5S ribosomal RNA [K01981]
  125160005: 5S ribosomal RNA [K01981]
  125160006: 5S ribosomal RNA [K01981]
  125160007: 5S ribosomal RNA [K01981]
  125160008: 5S ribosomal RNA [K01981]
  125160009: 5S ribosomal RNA [K01981]
  125160010: 5S ribosomal RNA [K01981]
  125160011: 5S ribosomal RNA [K01981]
  125160012: 5S ribosomal RNA [K01981]
  125160013: 5S ribosomal RNA [K01981]
  125160014: 5S ribosomal RNA [K01981]
  125160015: 5S ribosomal RNA [K01981]
  125160016: 5S ribosomal RNA [K01981]
  125160017: 5S ribosomal RNA [K01981]
  125160018: 5S ribosomal RNA [K01981]
  125160019: 5S ribosomal RNA [K01981]
  125160020: 5S ribosomal RNA [K01981]
  125160021: 5S ribosomal RNA [K01981]
  125160022: 5S ribosomal RNA [K01981]
  125160023: 5S ribosomal RNA [K01981]
  125160024: 5S ribosomal RNA [K01981]
  125160025: 5S ribosomal RNA [K01981]
  125160026: 5S ribosomal RNA [K01981]
  125160027: 5S ribosomal RNA [K01981]
  125160028: 5S ribosomal RNA [K01981]
  125160029: 5S ribosomal RNA [K01981]
  125160030: 5S ribosomal RNA [K01981]
  125160031: 5S ribosomal RNA [K01981]
  125160032: 5S ribosomal RNA [K01981]
  125160033: 5S ribosomal RNA [K01981]
  125160034: 5S ribosomal RNA [K01981]
  125160035: 5S ribosomal RNA [K01981]
  125160036: 5S ribosomal RNA [K01981]
  125160037: 5S ribosomal RNA [K01981]
  125160038: 5S ribosomal RNA [K01981]
  125160039: 5S ribosomal RNA [K01981]
  125160040: 5S ribosomal RNA [K01981]
  125160041: 5S ribosomal RNA [K01981]
  125160042: 5S ribosomal RNA [K01981]
  125160043: 5S ribosomal RNA [K01981]
  125160044: 5S ribosomal RNA [K01981]
  125160045: 5S ribosomal RNA [K01981]
  125160046: 5S ribosomal RNA [K01981]
  125160047: 5S ribosomal RNA [K01981]
  125160048: 5S ribosomal RNA [K01981]
  125160049: 5S ribosomal RNA [K01981]
  125160050: 5S ribosomal RNA [K01981]
  125160051: 5S ribosomal RNA [K01981]
  125160052: 5S ribosomal RNA [K01981]
  125160053: 5S ribosomal RNA [K01981]
  125160054: 5S ribosomal RNA [K01981]
  125160055: 5S ribosomal RNA [K01981]
  125160056: 5S ribosomal RNA [K01981]
  125160058: 5S ribosomal RNA [K01981]
  125160059: 5S ribosomal RNA [K01981]
  125160060: 5S ribosomal RNA [K01981]
  125160061: 5S ribosomal RNA [K01981]
  125171342: 5S ribosomal RNA [K01981]
  125152268: 28S ribosomal RNA [K01982]
  125152269: 28S ribosomal RNA [K01982]
  125152270: 28S ribosomal RNA [K01982]
  125158116: 28S ribosomal RNA [K01982]
  125158117: 28S ribosomal RNA [K01982]
  125158118: 28S ribosomal RNA [K01982]
  125158126: 28S ribosomal RNA [K01982]
  125158127: 28S ribosomal RNA [K01982]
  125158134: 28S ribosomal RNA [K01982]
  125158138: 28S ribosomal RNA [K01982]
  125158143: 28S ribosomal RNA [K01982]
  125158144: 28S ribosomal RNA [K01982]
  125158146: 28S ribosomal RNA [K01982]
  125158150: 28S ribosomal RNA [K01982]
  125158152: 28S ribosomal RNA [K01982]
  125158156: 28S ribosomal RNA [K01982]
  125158161: 28S ribosomal RNA [K01982]
  125158167: 28S ribosomal RNA [K01982]
  125158170: 28S ribosomal RNA [K01982]
  125158174: 28S ribosomal RNA [K01982]
  125158184: 28S ribosomal RNA [K01982]
  125158188: 28S ribosomal RNA [K01982]
  125158192: 28S ribosomal RNA [K01982]
  125158196: 28S ribosomal RNA [K01982]
  125158202: 28S ribosomal RNA [K01982]
  125158206: 28S ribosomal RNA [K01982]
  125158213: 28S ribosomal RNA [K01982]
  125158216: 28S ribosomal RNA [K01982]
  125158223: 28S ribosomal RNA [K01982]
  125158225: 28S ribosomal RNA [K01982]
  125158229: 28S ribosomal RNA [K01982]
  125158235: 28S ribosomal RNA [K01982]
  125158236: 28S ribosomal RNA [K01982]
  125158239: 28S ribosomal RNA [K01982]
  125158253: 28S ribosomal RNA [K01982]
  125158257: 28S ribosomal RNA [K01982]
  125160086: 28S ribosomal RNA [K01982]
  125152233: 5.8S ribosomal RNA [K01986]
  125152244: 5.8S ribosomal RNA [K01986]
  125152299: 5.8S ribosomal RNA [K01986]
  125152310: 5.8S ribosomal RNA [K01986]
  125158114: 5.8S ribosomal RNA [K01986]
  125158120: 5.8S ribosomal RNA [K01986]
  125158121: 5.8S ribosomal RNA [K01986]
  125158125: 5.8S ribosomal RNA [K01986]
  125158128: 5.8S ribosomal RNA [K01986]
  125158133: 5.8S ribosomal RNA [K01986]
  125158135: 5.8S ribosomal RNA [K01986]
  125158140: 5.8S ribosomal RNA [K01986]
  125158145: 5.8S ribosomal RNA [K01986]
  125158147: 5.8S ribosomal RNA [K01986]
  125158151: 5.8S ribosomal RNA [K01986]
  125158153: 5.8S ribosomal RNA [K01986]
  125158157: 5.8S ribosomal RNA [K01986]
  125158158: 5.8S ribosomal RNA [K01986]
  125158162: 5.8S ribosomal RNA [K01986]
  125158164: 5.8S ribosomal RNA [K01986]
  125158168: 5.8S ribosomal RNA [K01986]
  125158171: 5.8S ribosomal RNA [K01986]
  125158172: 5.8S ribosomal RNA [K01986]
  125158176: 5.8S ribosomal RNA [K01986]
  125158182: 5.8S ribosomal RNA [K01986]
  125158186: 5.8S ribosomal RNA [K01986]
  125158190: 5.8S ribosomal RNA [K01986]
  125158195: 5.8S ribosomal RNA [K01986]
  125158197: 5.8S ribosomal RNA [K01986]
  125158200: 5.8S ribosomal RNA [K01986]
  125158204: 5.8S ribosomal RNA [K01986]
  125158209: 5.8S ribosomal RNA [K01986]
  125158211: 5.8S ribosomal RNA [K01986]
  125158214: 5.8S ribosomal RNA [K01986]
  125158221: 5.8S ribosomal RNA [K01986]
  125158227: 5.8S ribosomal RNA [K01986]
  125158230: 5.8S ribosomal RNA [K01986]
  125158233: 5.8S ribosomal RNA [K01986]
  125158237: 5.8S ribosomal RNA [K01986]
  125158241: 5.8S ribosomal RNA [K01986]
  125158251: 5.8S ribosomal RNA [K01986]
  125158255: 5.8S ribosomal RNA [K01986]
  125160084: 5.8S ribosomal RNA [K01986]
  CSNK2A2 (125153048): casein kinase II subunit alpha' isoform X1 [K03097; EC 2.7.11.1]
  CSNK2A1 (125161877): casein kinase II subunit alpha [K03097; EC 2.7.11.1]
  CSNK2B (125165434): casein kinase II subunit beta [K03115]
  EIF6 (125162715): translation initiation factor 6 [K03264]
  POP5 (125148794): ribonuclease P/MRP protein subunit POP5 [K03537; EC 3.1.26.5]
  POP4 (125153203): ribonuclease P protein subunit POP4 [K03538; EC 3.1.26.5]
  RPP30 (125148214): ribonuclease P/MRP protein subunit RPP1 [K03539; EC 3.1.26.5]
  DROSHA (125162549): ribonuclease 3 isoform X1 [K03685; EC 3.1.26.3]
  GTPBP4 (125159578): nucleolar GTP-binding protein [K06943]
  RIOK1 (125165652): serine/threonine-protein kinase RIO1 isoform X1 [K07178; EC 2.7.11.1]
  RIOK2 (125172127): serine/threonine-protein kinase RIO2 [K07179; EC 2.7.11.1]
  NMD3 (125174721): 60S ribosomal export protein NMD3 [K07562]
  RAN (125148836): GTP-binding nuclear protein Ran [K07936]
  RCL1 (125150667): RNA 3'-terminal phosphate cyclase-like protein [K11108]
  GAR1 (125163487): H/ACA ribonucleoprotein complex subunit 1 [K11128]
  NHP2 (125164412): H/ACA ribonucleoprotein complex subunit 2 [K11129]
  NOP10 (125167514): H/ACA ribonucleoprotein complex subunit 3 [K11130]
  125175253: H/ACA ribonucleoprotein complex subunit 3 [K11130]
  DKC1 (125159356): H/ACA ribonucleoprotein complex subunit 4 [K11131; EC 5.4.99.-]
  NOB1 (125153321): RNA-binding protein NOB1 [K11883]
  XRN1 (125174841): 5'-3' exoribonuclease 1 isoform X1 [K12618; EC 3.1.13.-]
  XRN2 (125162816): 5'-3' exoribonuclease 2 [K12619; EC 3.1.13.-]
  SNU13 (125170810): NHP2-like protein 1 isoform X1 [K12845]
  REXO2 (125176353): oligoribonuclease [K13288; EC 3.1.-.-]
  125157012: LOW QUALITY PROTEIN: nuclear RNA export factor 2-like [K14284]
  125157018: LOW QUALITY PROTEIN: nuclear RNA export factor 3-like [K14284]
  125157098: nuclear RNA export factor 2-like isoform X1 [K14284]
  125157101: LOW QUALITY PROTEIN: nuclear RNA export factor 3-like [K14284]
  125157357: nuclear RNA export factor 2-like isoform X1 [K14284]
  NXF1 (125175972): nuclear RNA export factor 1 [K14284]
  NXT2 (125157839): NTF2-related export protein 2 isoform X1 [K14285]
  NXT1 (125161493): NTF2-related export protein 1 [K14285]
  XPO1 (125162098): exportin-1 isoform X1 [K14290]
  125147708: small nucleolar RNA U3 [K14483]
  125151066: small nucleolar RNA U3 [K14483]
  125152280: small nucleolar RNA U3 [K14483]
  125152281: small nucleolar RNA U3 [K14483]
  125152282: small nucleolar RNA U3 [K14483]
  125153846: small nucleolar RNA U3 [K14483]
  125161425: small nucleolar RNA U3 [K14483]
  125161426: small nucleolar RNA U3 [K14483]
  125163192: small nucleolar RNA U3 [K14483]
  125163193: small nucleolar RNA U3 [K14483]
  125163194: small nucleolar RNA U3 [K14483]
  125166961: small nucleolar RNA U3 [K14483]
  125169377: small nucleolar RNA U3 [K14483]
  125171351: small nucleolar RNA U3 [K14483]
  125174109: small nucleolar RNA U3 [K14483]
  125174111: small nucleolar RNA U3 [K14483]
  125175928: small nucleolar RNA U3 [K14483]
  NAT10 (125147056): N-acetyltransferase 10 [K14521; EC 2.3.1.-]
  RPP38 (125171065): ribonucleases P/MRP protein subunit RPP38 [K14523; EC 3.1.26.5]
  RPP25L (125150948): ribonucleases P/MRP protein subunit RPP25 [K14525; EC 3.1.26.5]
  RPP25 (125168828): ribonucleases P/MRP protein subunit RPP25 [K14525; EC 3.1.26.5]
  POP7 (125153970): ribonuclease P/MRP protein subunit RPP20 [K14527; EC 3.1.26.5]
  RPP40 (125166639): ribonucleases P/MRP protein subunit RPP40 [K14530; EC 3.1.26.5]
  EFL1 (125158983): ribosome assembly protein 1 [K14536; EC 3.6.5.-]
  GNL2 (125172371): nuclear GTP-binding protein [K14537]
  GNL3L (125157330): nuclear GTP-binding protein [K14538]
  GNL3 (125158532): nuclear GTP-binding protein [K14538]
  LSG1 (125174598): large subunit GTPase 1 [K14539; EC 3.6.1.-]
  NOL6 (125150140): U3 small nucleolar RNA-associated protein 22 [K14544]
  RRP7A (125169903): ribosomal RNA-processing protein 7 [K14545]
  WDR43 (125162096): U3 small nucleolar RNA-associated protein 5 [K14546]
  UTP4 (125152623): U3 small nucleolar RNA-associated protein 4 [K14548]
  UTP15 (125173242): U3 small nucleolar RNA-associated protein 15 [K14549]
  HEATR1 (125147551): U3 small nucleolar RNA-associated protein 10 [K14550]
  WDR75 (125173976): NET1-associated nuclear protein 1 (U3 small nucleolar RNA-associated protein 17) [K14552]
  UTP18 (125152158): U3 small nucleolar RNA-associated protein 18 [K14553]
  WDR36 (125161791): U3 small nucleolar RNA-associated protein 21 [K14554]
  TBL3 (125154514): U3 small nucleolar RNA-associated protein 13 [K14555]
  WDR3 (125172925): U3 small nucleolar RNA-associated protein 12 [K14556]
  UTP6 (125151706): U3 small nucleolar RNA-associated protein 6 [K14557]
  PWP2 (125159074): periodic tryptophan protein 2 [K14558]
  MPHOSPH10 (125168834): U3 small nucleolar RNA-associated protein MPP10 [K14559]
  IMP3 (125167577): U3 small nucleolar ribonucleoprotein protein IMP3 [K14560]
  IMP4 (125171674): U3 small nucleolar ribonucleoprotein protein IMP4 [K14561]
  TCOF1 (125161301): Treacher Collins syndrome protein [K14562]
  FBL (125152719): rRNA 2'-O-methyltransferase fibrillarin [K14563; EC 2.1.1.-]
  FBLL1 (125173026): rRNA 2'-O-methyltransferase fibrillarin [K14563; EC 2.1.1.-]
  NOP56 (125162562): nucleolar protein 56 [K14564]
  NOP58 (125173042): nucleolar protein 58 [K14565]
  FCF1 (125168788): U3 small nucleolar RNA-associated protein 24 [K14566]
  UTP14A (125157806): U3 small nucleolar RNA-associated protein 14 [K14567]
  BMS1 (125147895): ribosome biogenesis protein BMS1 [K14569]
  125150337: RNA exonuclease [K14570; EC 3.1.-.-]
  REXO5 (125154267): RNA exonuclease [K14570; EC 3.1.-.-]
  REXO1 (125160132): RNA exonuclease [K14570; EC 3.1.-.-]
  NVL (125159621): ribosome biogenesis ATPase [K14571]
  MDN1 (125165178): midasin [K14572]
  RBM28 (125160111): nucleolar protein 4 [K14573]
  SBDS (125154481): ribosome maturation protein SDO1 [K14574]
  AFG2A (125164284): ATPase family gene 2 protein homolog A [K14575]
  AK6 (125161979): adenylate kinase isoenzyme 6 isoform X1 [K18532; EC 2.7.4.3]

Name of this pathway: Ribosome biogenesis in eukaryotes - Prionailurus viverrinus (fishing cat)
KEGG pathway pviv03008
Class: Genetic Information Processing > Translation
